Siroheme biosynthesis in Pullulanibacillus pueri

Class: Porphyrin-containing compound metabolism. Proteins placed by automatic annotation (unreviewed entries).

Sub-pathway: sirohydrochlorin from precorrin-2
Step 1 of 1: precorrin-2 dehydrogenase (EC 1.3.1.76). Genes: cysG (GCM10007096_40930, A0A8J2ZZK2)
  precorrin-2 + NAD(+) = sirohydrochlorin + NADH + 2 H(+) [RHEA:15613]
